External stimuli response > salinity > SOS (Salt Overly Sensitive) signalling pathway > SOS3-SOS2 signalling > protein kinase (SOS2)
Cucumis sativus, MapMan bin assignment (MapMan store resource 536)

Identifier: 26.6.1.1.2
Parent bin: External stimuli response > salinity > SOS (Salt Overly Sensitive) signalling pathway > SOS3-SOS2 signalling

Genes assigned to this bin (1):
- csav3_2g030480
